S-adenosyl-L-methionine biosynthesis in Conservatibacter flavescens

Class: Amino-acid biosynthesis. Proteins placed by automatic annotation (unreviewed entries).

Sub-pathway: S-adenosyl-L-methionine from L-methionine
Step 1 of 1: methionine adenosyltransferase (EC 2.5.1.6). Genes: metK (CVP05_11495, A0A2M8RZT5)
  L-methionine + ATP + H2O = S-adenosyl-L-methionine + phosphate + diphosphate [RHEA:21080]
